Organism: Propionivibrio dicarboxylicus. Proteins placed by automatic annotation (unreviewed entries).

Member: aldose 1-epimerase (EC 5.1.3.3). Genes: SAMN05660652_03426 (A0A1G8KM92)
  alpha-D-glucose = beta-D-glucose [RHEA:10264]

Pathway: hexose metabolism (carbohydrate metabolism) in Propionivibrio dicarboxylicus.
